Organism: Capillibacterium thermochitinicola. Proteins placed by automatic annotation (unreviewed entries).

Sub-pathway: IMP from hypoxanthine
Step 1 of 1: hypoxanthine phosphoribosyltransferase (EC 2.4.2.8). Genes: hpt (G5B42_00225, A0A8J6LL03)
  GMP + diphosphate = guanine + 5-phospho-alpha-D-ribose 1-diphosphate [RHEA:25424]
  IMP + diphosphate = hypoxanthine + 5-phospho-alpha-D-ribose 1-diphosphate [RHEA:17973]

Pathway: IMP biosynthesis via salvage pathway (purine metabolism) in Capillibacterium thermochitinicola.
